Organism: Thermoanaerobacterium aotearoense SCUT27. Proteins placed by automatic annotation (unreviewed entries).

Sub-pathway: (S)-dihydroorotate from bicarbonate
Step 1 of 3: carbamoyl-phosphate synthase (glutamine-hydrolyzing) (EC 6.3.5.5); glutaminase (EC 3.5.1.2). Genes: carA (V518_1829, W9E858)
  hydrogencarbonate + L-glutamine + 2 ATP + H2O = carbamoyl phosphate + L-glutamate + 2 ADP + phosphate + 2 H(+) [RHEA:18633]
  L-glutamine + H2O = L-glutamate + NH4(+) [RHEA:15889]
Step 1 of 3: carbamoyl-phosphate synthase (glutamine-hydrolyzing) (EC 6.3.5.5); carbamoyl-phosphate synthase (ammonia) (EC 6.3.4.16). Genes: carB (V518_1828, W9E892)
  hydrogencarbonate + L-glutamine + 2 ATP + H2O = carbamoyl phosphate + L-glutamate + 2 ADP + phosphate + 2 H(+) [RHEA:18633]
  hydrogencarbonate + NH4(+) + 2 ATP = carbamoyl phosphate + 2 ADP + phosphate + 2 H(+) [RHEA:18029]
Step 2 of 3: aspartate carbamoyltransferase (EC 2.1.3.2). Genes: pyrB (V518_1375, W9E8W2)
  carbamoyl phosphate + L-aspartate = N-carbamoyl-L-aspartate + phosphate + H(+) [RHEA:20013]
Step 3 of 3: dihydroorotase (EC 3.5.2.3). Genes: pyrC (V518_1374, W9EAS9)
  (S)-dihydroorotate + H2O = N-carbamoyl-L-aspartate + H(+) [RHEA:24296]

Sub-pathway: orotate from (S)-dihydroorotate (NAD(+) route)
Step 1 of 1: dihydroorotate dehydrogenase (NAD(+)) (EC 1.3.1.14). Genes: pyrD (V518_1371, W9E8R6)
  (S)-dihydroorotate + NAD(+) = orotate + NADH + H(+) [RHEA:13513]
  (S)-dihydroorotate + A = orotate + AH2 [RHEA:18073]

Sub-pathway: UMP from orotate
Step 1 of 2: orotate phosphoribosyltransferase (EC 2.4.2.10). Genes: pyrE (V518_1370, W9E8V7)
  orotidine 5'-phosphate + diphosphate = orotate + 5-phospho-alpha-D-ribose 1-diphosphate [RHEA:10380]
Step 2 of 2: orotidine-5'-phosphate decarboxylase (EC 4.1.1.23). Genes: pyrF (V518_1373, W9EB83)
  orotidine 5'-phosphate + H(+) = UMP + CO2 [RHEA:11596]

Not placed at a step:
Other members. Genes: pyrK (V518_1372, W9EEV3)

Pathway: UMP biosynthesis via de novo pathway (pyrimidine metabolism) in Thermoanaerobacterium aotearoense SCUT27.
